# Chemical carcinogenesis - receptor activation - Odocoileus virginianus (white-tailed deer)
KEGG pathway ovr05207
Organism: Odocoileus virginianus (white-tailed deer) (Eukaryotes > Animals > Mammals > Artiodactyla)
Genes are placed on KEGG's reference pathway by orthology. The organism may not use every step.
Class: Human Diseases > Cancer: overview

Interactions and regulation (reference wiring, genes placed by orthology)
Key: -> activation, -| inhibition, => induced expression, =| repressed expression, --- binding, -+- dissociation, ..> indirect effect, -/- lost interaction, ... state change.
Nicotine -> 110143088 [CHRNA7]; CHRNA4/CHRNB2; CHRNA3/CHRNB4; CHRNA3/CHRNB2
CHRNA4/CHRNB2 -> JAK2
JAK2 -> STAT3
STAT3 => IKBKE; CCND1
110143088 [CHRNA7] -> ARRB2/ARRB1; JAK2
ARRB2/ARRB1 -> SRC
SRC -> RAF1
RAF1 -> RB1
RB1 -/- E2F1
E2F1 => XIAP; CDC6; CDC25A
4-(N-Nitrosomethylamino)-1-(3-pyridyl)-1-butanone -> 110143088 [CHRNA7]; CHRNA4/CHRNB2; CHRNA3/CHRNB4; CHRNA3/CHRNB2
N'-Nitrosonornicotine -> 110143088 [CHRNA7]; CHRNA4/CHRNB2; CHRNA3/CHRNB4; CHRNA3/CHRNB2
Calcium cation -> PIK3CA group (PIK3CA, PIK3CD, PIK3R3, PIK3R2, PIK3R1); HRAS/KRAS/NRAS
PIK3CA group -> Phosphatidylinositol-3,4,5-trisphosphate
Phosphatidylinositol-3,4,5-trisphosphate -> AKT1/AKT3/AKT2
AKT1/AKT3/AKT2 -> MTOR; NFKB1/RELA
HRAS/KRAS/NRAS -> RAF1
RAF1 -> MAP2K1/MAP2K2 (phosphorylation)
MAP2K1/MAP2K2 -> MAPK3/MAPK1/110134021 [ERK] (phosphorylation)
MAPK3/MAPK1/110134021 [ERK] -> FOS; JUN; MYC; BCL2
Serotonin -> PRKCA/PRKCB/PRKCG (indirect effect)
PRKCA/PRKCB/PRKCG -> RAF1
Bombesin -> PRKCA/PRKCB/PRKCG (indirect effect)
L-Adrenaline -> ADRB1/ADRB2/ADRB3
ADRB1/ADRB2/ADRB3 -> GNAS/110145035 [GNAS]; GNAI1/GNAI2
GNAI1/GNAI2 -> PIK3CA group
AKT1/AKT3/AKT2 -| BAD (phosphorylation)
GNAS/110145035 [GNAS] -> ADCY1 group (ADCY1, ADCY2, ADCY3, ADCY4, ADCY5, ADCY6, ADCY7, ADCY8, ADCY9)
ADCY1 group -> 3',5'-Cyclic AMP
3',5'-Cyclic AMP -> PRKACB/PRKACA
PRKACB/PRKACA -> CREB1 group (CREB1, ATF2, ATF4, CREB3L1, CREB3, CREB3L4, CREB3L3, CREB3L2, CREB5, ATF6B) (phosphorylation)
L-Noradrenaline -> ADRB1/ADRB2/ADRB3
Nicotine -> ADRB1/ADRB2/ADRB3; CHRNA9
CHRNA9 -> PIK3CA group
PIK3CA group -> RPS6KA2 group (RPS6KA2, RPS6KA1, RPS6KA6, RPS6KA3)
AKT1/AKT3/AKT2 -> ESR1/ESR2 (phosphorylation)
RPS6KA2 group -> ESR1/ESR2
4-(N-Nitrosomethylamino)-1-(3-pyridyl)-1-butanone -> ADRB1/ADRB2/ADRB3; CHRNA9
Bisphenol A -> ESR1/ESR2
ESR1/ESR2 -> SRC
SRC -> HRAS/KRAS/NRAS
MAPK3/MAPK1/110134021 [ERK] -> ESR1/ESR2 (phosphorylation)
Estradiol-17beta -> ESR1/ESR2
Bisphenol A -> EGFR
EGFR -> GRB2
GRB2 -> SOS2/SOS1
SOS2/SOS1 -> HRAS/KRAS/NRAS
the complex of VDR/FOS/JUN + ESR1/ESR2 => CHRNA9; CCND3
Arsenite/Sodium arsenite -> EGFR
EGFR -> PIK3CA group
AKT1/AKT3/AKT2 -> MTOR (indirect effect)
MTOR -| EIF4EBP1 (phosphorylation)
MTOR -> RPS6KB2/RPS6KB1 (phosphorylation)
Progesterone -> PAQR7/PAQR8/PAQR5; PGR; AR
PAQR7/PAQR8/PAQR5 -> PIK3CA group
Medroxyprogesterone acetate -> PAQR7/PAQR8/PAQR5; the complex of PGR + SRC; PGR; AR
the complex of PGR + SRC -> PIK3CA group; GRB2
PGR => CCND1; TNFSF11; STAT5A/110133808 [STAT5B]; BCL6; KLF5; KLF4; WNT1; NOTCH2; JAG1
ESR1/ESR2 => EGF; FGF6 group (FGF6, FGF18, FGF7, FGF16, FGF9, FGF20, FGF8, FGF10, FGF17, FGF4, FGF3, FGF22, FGF5); DLL4/DLL3/DLL1
2,3,7,8-Tetrachlorodibenzodioxin -> AHR
Benzo[a]pyrene -> AHR
Hexachlorobenzene -> AHR
3,3',4,4',5-Pentachlorobiphenyl -> AHR
DDT -> NR1I3
the complex of AHR + ARNT => CYP1A1; CYP1B1; EPHX1 group (EPHX1, EPHX2, EPHX3, EPHX4); 110124514 [UGT] group (110124514 [UGT], 110124836 [UGT], 110124838 [UGT], 110129480 [UGT], 110149699 [UGT], 110150323 [UGT])
Bis(2-ethylhexyl)phthalate -> PPARA
Di(2-ethylhexyl) adipate -> PPARA
Nafenopin -> PPARA
Clofibrate -> PPARA
Phenobarbital -> NR1I3
Gemfibrozil -> PPARA
Trichloroacetate -> PPARA
the complex of NR1I3 + RXRA/RXRB/RXRG => CYP1A1/CYP1A2
PPARA --- RXRA/RXRB/RXRG

Genes
110124514: UDP-glucuronosyltransferase 2C1-like isoform X1 [K00699; EC 2.4.1.17]
110124836: UDP-glucuronosyltransferase 2B4-like isoform X1 [K00699; EC 2.4.1.17]
110124838: UDP-glucuronosyltransferase 2B4-like [K00699; EC 2.4.1.17]
110129480: UDP-glucuronosyltransferase 2C1-like isoform X2 [K00699; EC 2.4.1.17]
110149699: UDP-glucuronosyltransferase 2B17-like [K00699; EC 2.4.1.17]
110150323: UDP-glucuronosyltransferase 2A2 isoform X2 [K00699; EC 2.4.1.17]
PIK3CA (110128409): phosphatidylinositol-4,5-bisphosphate 3-kinase catalytic subunit alpha/beta/delta [K00922; EC 2.7.1.153]
PIK3CD (110133401): phosphatidylinositol-4,5-bisphosphate 3-kinase catalytic subunit alpha/beta/delta [K00922; EC 2.7.1.153]
EPHX1 (110128647): microsomal epoxide hydrolase [K01253; EC 3.3.2.9]
BAD (110143615): Bcl-2-antagonist of cell death [K02158]
BCL2 (110145364): apoptosis regulator Bcl-2 [K02161]
CDC6 (110135180): cell division control protein 6 [K02213]
NFKB1 (110142656): nuclear factor NF-kappa-B p105 subunit [K02580]
PIK3R3 (110127085): phosphoinositide-3-kinase regulatory subunit alpha/beta/delta [K02649]
PIK3R2 (110131686): phosphoinositide-3-kinase regulatory subunit alpha/beta/delta [K02649]
PIK3R1 (110151992): phosphoinositide-3-kinase regulatory subunit alpha/beta/delta [K02649]
PRKCA (110126191): classical protein kinase C alpha type [K02677; EC 2.7.11.13]
HRAS (110149624): GTPase HRas [K02833]
SOS2 (110141951): son of sevenless [K03099]
SOS1 (110144117): son of sevenless [K03099]
WNT1 (110133189): wingless-type MMTV integration site family, member 1 [K03209]
HSP90AB1 (110135636): molecular chaperone HtpG [K04079]
HSP90AA1 (110150476): molecular chaperone HtpG [K04079]
ADRB1 (110130442): adrenergic receptor beta-1 [K04141]
ADRB2 (110143953): adrenergic receptor beta-2 [K04142]
ADRB3 (110126564): adrenergic receptor beta-3 [K04143]
CACNA1A (110133314): voltage-dependent calcium channel P/Q type alpha-1A [K04344]
PRKACB (110135917): protein kinase A [K04345; EC 2.7.11.11]
PRKACA (110152813): protein kinase A [K04345; EC 2.7.11.11]
EGF (110133756): epidermal growth factor [K04357]
FGF6 (110122337): fibroblast growth factor [K04358]
FGF18 (110122703): fibroblast growth factor [K04358]
FGF7 (110126060): fibroblast growth factor [K04358]
FGF16 (110128198): fibroblast growth factor [K04358]
FGF9 (110129623): fibroblast growth factor [K04358]
FGF20 (110131094): fibroblast growth factor [K04358]
FGF8 (110139757): fibroblast growth factor [K04358]
FGF10 (110140549): fibroblast growth factor [K04358]
FGF17 (110141163): fibroblast growth factor [K04358]
FGF4 (110141467): fibroblast growth factor [K04358]
FGF3 (110141468): fibroblast growth factor [K04358]
FGF22 (110142282): fibroblast growth factor [K04358]
FGF5 (110144363): fibroblast growth factor [K04358]
EGFR (110135620): epidermal growth factor receptor [K04361; EC 2.7.10.1]
GRB2 (110132416): growth factor receptor-bound protein 2 [K04364]
RAF1 (110124147): RAF proto-oncogene serine/threonine-protein kinase [K04366; EC 2.7.11.1]
MAP2K1 (110126920): mitogen-activated protein kinase kinase 1 [K04368; EC 2.7.12.2]
MAP2K2 (110138343): mitogen-activated protein kinase kinase 2 [K04369; EC 2.7.12.2]
MAPK3 (110131754): mitogen-activated protein kinase 1/3 [K04371; EC 2.7.11.24]
110134021: mitogen-activated protein kinase 1/3 [K04371; EC 2.7.11.24]
MAPK1 (110147721): mitogen-activated protein kinase 1/3 [K04371; EC 2.7.11.24]
RPS6KA2 (110132520): ribosomal protein S6 kinase alpha-1/2/3/6 [K04373; EC 2.7.11.1]
RPS6KA1 (110147599): ribosomal protein S6 kinase alpha-1/2/3/6 [K04373; EC 2.7.11.1]
RPS6KA6 (110147945): ribosomal protein S6 kinase alpha-1/2/3/6 [K04373; EC 2.7.11.1]
RPS6KA3 (110151136): ribosomal protein S6 kinase alpha-1/2/3/6 [K04373; EC 2.7.11.1]
ATF4 (110130094): cyclic AMP-dependent transcription factor ATF-4 [K04374]
MYC (110125902): Myc proto-oncogene protein [K04377]
FOS (110140141): proto-oncogene protein c-fos [K04379]
ARRB2 (110150138): beta-arrestin [K04439]
ARRB1 (110150574): beta-arrestin [K04439]
JAK2 (110146883): Janus kinase 2 [K04447; EC 2.7.10.2]
JUN (110145522): transcription factor AP-1 [K04448]
ATF2 (110134495): cyclic AMP-dependent transcription factor ATF-2 [K04450]
AKT1 (110139687): RAC serine/threonine-protein kinase [K04456; EC 2.7.11.1]
AKT3 (110144907): RAC serine/threonine-protein kinase [K04456; EC 2.7.11.1]
AKT2 (110150104): RAC serine/threonine-protein kinase [K04456; EC 2.7.11.1]
CCND1 (110141465): G1/S-specific cyclin-D1 [K04503]
GNAI1 (110130738): guanine nucleotide-binding protein G(i) subunit alpha [K04630]
GNAI2 (110152227): guanine nucleotide-binding protein G(i) subunit alpha [K04630]
GNAS (110145034): guanine nucleotide-binding protein G(s) subunit alpha [K04632]
110145035: guanine nucleotide-binding protein G(s) subunit alpha [K04632]
RPS6KB2 (110133656): ribosomal protein S6 kinase beta [K04688; EC 2.7.11.1]
RPS6KB1 (110147287): ribosomal protein S6 kinase beta [K04688; EC 2.7.11.1]
STAT3 (110133809): signal transducer and activator of transcription 3 [K04692]
XIAP (110137701): E3 ubiquitin-protein ligase XIAP [K04725; EC 2.3.2.27]
RELA (110145932): transcription factor p65 [K04735]
CHRNA3 (110131337): nicotinic acetylcholine receptor alpha-3 [K04805]
CHRNA4 (110125971): nicotinic acetylcholine receptor alpha-4 [K04806]
110143088: nicotinic acetylcholine receptor alpha-7 [K04809]
CHRNA9 (110128008): nicotinic acetylcholine receptor alpha-9 [K04810]
CHRNB2 (110133448): nicotinic acetylcholine receptor beta-2 [K04813]
CHRNB4 (110131331): nicotinic acetylcholine receptor beta-4 [K04815]
CACNA1B (110134191): voltage-dependent calcium channel N type alpha-1B [K04849]
CACNA1C (110142736): voltage-dependent calcium channel L type alpha-1C [K04850]
CACNA1D (110132544): voltage-dependent calcium channel L type alpha-1D [K04851]
CACNA1F (110126831): voltage-dependent calcium channel L type alpha-1F [K04853]
CACNA1S (110146262): voltage-dependent calcium channel L type alpha-1S [K04857]
VEGFA (110149972): vascular endothelial growth factor A [K05448]
TNFSF11 (110146789): (RefSeq) tumor necrosis factor ligand superfamily member 11 [K05473]
SRC (110136408): tyrosine-protein kinase Src [K05704; EC 2.7.10.2]
CREB1 (110150808): cyclic AMP-responsive element-binding protein 1 [K05870]
DLL4 (110127389): delta [K06051]
DLL3 (110134516): delta [K06051]
DLL1 (110135052): delta [K06051]
JAG1 (110141721): (RefSeq) protein jagged-1 [K06052]
RB1 (110126700): retinoblastoma-associated protein [K06618]
CDC25A (110152316): M-phase inducer phosphatase 1 [K06645; EC 3.1.3.48]
MTOR (110136357): serine/threonine-protein kinase mTOR [K07203; EC 2.7.11.1]
EIF4EBP1 (110126571): eukaryotic translation initiation factor 4E binding protein 1 [K07205]
IKBKE (110139028): inhibitor of nuclear factor kappa-B kinase subunit epsilon [K07211; EC 2.7.11.10]
PPARA (110142735): peroxisome proliferator-activated receptor alpha [K07294]
CYP1A1 (110124878): cytochrome P450 family 1 subfamily A1 [K07408; EC 1.14.14.1]
CYP1A2 (110124903): cytochrome P450 family 1 subfamily A2 [K07409; EC 1.14.14.1]
CYP1B1 (110127528): cytochrome P450 family 1 subfamily B1 [K07410; EC 1.14.14.1]
KRAS (110147304): GTPase KRas [K07827]
NRAS (110126290): GTPase NRas [K07828]
ADCY1 (110151950): adenylate cyclase 1 [K08041; EC 4.6.1.1]
ADCY2 (110132453): adenylate cyclase 2 [K08042; EC 4.6.1.1]
ADCY3 (110122844): adenylate cyclase 3 [K08043; EC 4.6.1.1]
ADCY4 (110129558): adenylate cyclase 4 [K08044; EC 4.6.1.1]
ADCY5 (110142129): adenylate cyclase 5 [K08045; EC 4.6.1.1]
ADCY6 (110133181): adenylate cyclase 6 [K08046; EC 4.6.1.1]
ADCY7 (110150599): adenylate cyclase 7 [K08047; EC 4.6.1.1]
ADCY8 (110125904): adenylate cyclase 8 [K08048; EC 4.6.1.1]
ADCY9 (110151852): adenylate cyclase 9 [K08049; EC 4.6.1.1]
RXRA (139031270): retinoid X receptor alpha [K08524]
RXRB (110130145): retinoid X receptor beta [K08525]
RXRG (110132090): retinoid X receptor gamma [K08526]
VDR (110134619): vitamin D3 receptor [K08539]
NR1I3 (110146300): constitutive androstane receptor [K08541]
ESR1 (110127060): estrogen receptor alpha [K08550]
ESR2 (110151054): estrogen receptor beta [K08551]
PGR (110121612): progesterone receptor [K08556]
AR (110146221): androgen receptor [K08557]
EPHX2 (110140275): soluble epoxide hydrolase / lipid-phosphate phosphatase [K08726; EC 3.3.2.10, 3.1.3.76]
CREB5 (110136668): cyclic AMP-responsive element-binding protein 5 [K09047]
CREB3L1 (110122636): cyclic AMP-responsive element-binding protein 3 [K09048]
CREB3 (110129214): cyclic AMP-responsive element-binding protein 3 [K09048]
CREB3L4 (110135673): cyclic AMP-responsive element-binding protein 3 [K09048]
CREB3L3 (110138342): cyclic AMP-responsive element-binding protein 3 [K09048]
CREB3L2 (110148716): cyclic AMP-responsive element-binding protein 3 [K09048]
ATF6B (110147757): cyclic AMP-dependent transcription factor ATF-6 beta [K09049]
AHR (110128373): aryl hydrocarbon receptor [K09093]
ARNT (110149625): aryl hydrocarbon receptor nuclear translocator [K09097]
KLF5 (110143094): krueppel-like factor 5 [K09206]
HSP90B1 (110145302): heat shock protein 90kDa beta [K09487]
CCND3 (110131561): G1/S-specific cyclin-D3 [K10152]
STAT5A (110133807): signal transducer and activator of transcription 5A [K11223]
110133808: signal transducer and activator of transcription 5B [K11224]
KPNB1 (110128667): importin subunit beta-1 [K14293]
KPNA6 (110138795): importin subunit alpha-6/7 [K15042]
KPNA5 (110142511): importin subunit alpha-6/7 [K15042]
KPNA7 (110141644): importin subunit alpha-1/8 [K15043]
KPNA2 (110146406): importin subunit alpha-1/8 [K15043]
139033979: importin subunit alpha-1/8 [K15043]
BCL6 (110122544): B-cell lymphoma 6 protein [K15618]
PTGES3 (110131470): cytosolic prostaglandin-E synthase [K15730; EC 5.3.99.3]
139036082: cytosolic prostaglandin-E synthase [K15730; EC 5.3.99.3]
E2F1 (110143013): transcription factor E2F1 [K17454]
AIPL1 (110130693): AH receptor-interacting protein [K17767]
AIP (110133675): AH receptor-interacting protein [K17767]
KLF4 (110150728): krueppel-like factor 4 [K17846]
FGF2 (110150828): fibroblast growth factor 2 [K18497]
PRKCB (110128474): classical protein kinase C beta type [K19662; EC 2.7.11.13]
PRKCG (110145265): classical protein kinase C gamma type [K19663; EC 2.7.11.13]
NOTCH2 (110141736): Notch 2 [K20994]
EPHX3 (110124555): epoxide hydrolase 3 [K22368; EC 3.3.2.10]
EPHX4 (110121903): epoxide hydrolase 4 [K22369; EC 3.3.-.-]
KPNA3 (110144129): importin subunit alpha-4/3 [K23583]
KPNA4 (110150717): importin subunit alpha-4/3 [K23583]
139033689: importin subunit alpha-4/3 [K23583]
KPNA1 (110150005): importin subunit alpha-5 [K23940]
PAQR7 (110147618): membrane progestin receptor alpha [K25039]
PAQR8 (110143253): membrane progestin receptor beta [K25040]
PAQR5 (110129261): membrane progestin receptor gamma [K25041]
